Novobiocin biosynthesis - Methyloligella sp. GL2
KEGG pathway metg00401
Organism: Methyloligella sp. GL2 (Prokaryotes > Bacteria > Alphaproteobacteria > Methyloligella)
Derived from the reference map by orthology, which does not show that the pathway is active here.
Class: Metabolism > Biosynthesis of other secondary metabolites

## Reactions
- L-Tyrosine <=> 3-(4-Hydroxyphenyl)pyruvate. L-Tyrosine + 2-Oxoglutarate <=> 3-(4-Hydroxyphenyl)pyruvate + L-Glutamate (R00734, EC 2.6.1.1, 2.6.1.9). Catalysed by aspartate aminotransferase: HT051_06165; histidinol-phosphate aminotransferase: HT051_02715.
- Prephenate => 3-(4-Hydroxyphenyl)pyruvate. Prephenate + NAD+ <=> 3-(4-Hydroxyphenyl)pyruvate + CO2 + NADH + H+ (R01728, EC 1.3.1.12). Catalysed by cyclohexadieny/prephenate dehydrogenase: HT051_02720.
